MapMan bin: RNA processing > pre-mRNA splicing > spliceosome-associated non-snRNP MOS4-associated complex (MAC) > core components > component MOS4
Species: Lupinus albus
Database: MapMan bin assignment (PLAZA 5.0)
Identifier: 16.2.5.1.1
Parent bin: RNA processing > pre-mRNA splicing > spliceosome-associated non-snRNP MOS4-associated complex (MAC) > core components

Genes assigned to this bin (2):
- Lalb_Chr16g0387151
- Lalb_Chr09g0330531
